Protein modification > phosphorylation > protein serine/threonine phosphatase superfamily > PPM/PP2C Mn/Mg-dependent phosphatase families
Quercus lobata, MapMan bin assignment (PLAZA 5.0)

Identifier: 18.4.25.2
Parent bin: Protein modification > phosphorylation > protein serine/threonine phosphatase superfamily
Child terms with annotated genes: Protein modification > phosphorylation > protein serine/threonine phosphatase superfamily > PPM/PP2C Mn/Mg-dependent phosphatase families > clade A phosphatase (9); Protein modification > phosphorylation > protein serine/threonine phosphatase superfamily > PPM/PP2C Mn/Mg-dependent phosphatase families > clade J phosphatase (3); Protein modification > phosphorylation > protein serine/threonine phosphatase superfamily > PPM/PP2C Mn/Mg-dependent phosphatase families > clade B phosphatase (6); Protein modification > phosphorylation > protein serine/threonine phosphatase superfamily > PPM/PP2C Mn/Mg-dependent phosphatase families > clade C phosphatase (6); Protein modification > phosphorylation > protein serine/threonine phosphatase superfamily > PPM/PP2C Mn/Mg-dependent phosphatase families > clade D phosphatase (9); Protein modification > phosphorylation > protein serine/threonine phosphatase superfamily > PPM/PP2C Mn/Mg-dependent phosphatase families > clade E phosphatase (8); Protein modification > phosphorylation > protein serine/threonine phosphatase superfamily > PPM/PP2C Mn/Mg-dependent phosphatase families > clade F phosphatase (8); Protein modification > phosphorylation > protein serine/threonine phosphatase superfamily > PPM/PP2C Mn/Mg-dependent phosphatase families > clade G phosphatase (DBP) (7); Protein modification > phosphorylation > protein serine/threonine phosphatase superfamily > PPM/PP2C Mn/Mg-dependent phosphatase families > clade H phosphatase (3); Protein modification > phosphorylation > protein serine/threonine phosphatase superfamily > PPM/PP2C Mn/Mg-dependent phosphatase families > clade I phosphatase (1)

Protein modification > phosphorylation > protein serine/threonine phosphatase superfamily > PPM/PP2C Mn/Mg-dependent phosphatase families > clade A phosphatase (9):
ABI2 LOC115957612 LOC115959326 LOC115969244 LOC115975374 LOC115989416 QL01p028002 QL12p039099 QL12p039107

Protein modification > phosphorylation > protein serine/threonine phosphatase superfamily > PPM/PP2C Mn/Mg-dependent phosphatase families > clade J phosphatase (3):
LOC115969766, LOC115971098, QL12p042048

Protein modification > phosphorylation > protein serine/threonine phosphatase superfamily > PPM/PP2C Mn/Mg-dependent phosphatase families > clade B phosphatase (6):
LOC115954527 LOC115954581 LOC115989808 QL03p057577 QL09p001818 QL11p001792

Protein modification > phosphorylation > protein serine/threonine phosphatase superfamily > PPM/PP2C Mn/Mg-dependent phosphatase families > clade C phosphatase (6):
- LOC115953914 (probable protein phosphatase 2C 23)
- LOC115987028 (probable protein phosphatase 2C 23)
- LOC115994977 (Protein phosphatase 2C family protein)
- PLL1 (poltergeist like 1)
- QL07p013886
- QL09p037452

Protein modification > phosphorylation > protein serine/threonine phosphatase superfamily > PPM/PP2C Mn/Mg-dependent phosphatase families > clade D phosphatase (9):
- QL11p041058
- LOC115994843 (Protein phosphatase 2C family protein)
- LOC115957519 (Protein phosphatase 2C family protein)
- LOC115953937 (Protein phosphatase 2C family protein)
- LOC115953085 (Protein phosphatase 2C family protein)
- LOC115968203 (probable protein phosphatase 2C 60)
- LOC115994428 (probable protein phosphatase 2C 46)
- LOC115995450 (probable protein phosphatase 2C 63)
- LOC115968411 (probable protein phosphatase 2C 63)

Protein modification > phosphorylation > protein serine/threonine phosphatase superfamily > PPM/PP2C Mn/Mg-dependent phosphatase families > clade E phosphatase (8):
LOC115986783, LOC115993876, LOC115955835, LOC115978107, LOC115980113, LOC115963472, LOC115955458, LOC115953850

Protein modification > phosphorylation > protein serine/threonine phosphatase superfamily > PPM/PP2C Mn/Mg-dependent phosphatase families > clade F phosphatase (8):
- LOC115963641 (probable protein phosphatase 2C 11)
- LOC115968360 (probable protein phosphatase 2C 44)
- LOC115960006 (Protein phosphatase 2C family protein)
- LOC115955646 (probable protein phosphatase 2C 58)
- LOC115955274 (Protein phosphatase 2C family protein)
- QL11p021308
- QL10p058595
- QL12p036869

Protein modification > phosphorylation > protein serine/threonine phosphatase superfamily > PPM/PP2C Mn/Mg-dependent phosphatase families > clade G phosphatase (DBP) (7):
- QL12p031600
- LOC115968628 (probable protein phosphatase 2C 27)
- LOC115977161 (probable protein phosphatase 2C 27)
- LOC115995409 (probable protein phosphatase 2C 13)
- LOC115971653 (Protein phosphatase 2C family protein)
- LOC115950796 (probable protein phosphatase 2C 47)
- PP2CG1 (Protein phosphatase 2C family protein)

Protein modification > phosphorylation > protein serine/threonine phosphatase superfamily > PPM/PP2C Mn/Mg-dependent phosphatase families > clade H phosphatase (3):
- LOC115974195 (Protein phosphatase 2C family protein)
- LOC115981693 (Protein phosphatase 2C family protein)
- LOC115990216 (Protein phosphatase 2C family protein)

Protein modification > phosphorylation > protein serine/threonine phosphatase superfamily > PPM/PP2C Mn/Mg-dependent phosphatase families > clade I phosphatase (1):
- LOC115974834 (Protein phosphatase 2C family protein)
